Organism: Homo sapiens

Components:
1. IPO7 (Importin-7, UniProt O95373)
2. APRT (Adenine phosphoribosyltransferase, UniProt P07741)
3. PHYHD1 (Phytanoyl-CoA dioxygenase domain-containing protein 1, UniProt Q5SRE7)
4. ZFAND6 (AN1-type zinc finger protein 6, UniProt Q6FIF0)
5. ZSCAN31 (Zinc finger and SCAN domain-containing protein 31, UniProt Q96LW9)

hu.MAP: huMAP3_13210.1
Evidence: machine learning method evidence used in automatic assertion (ECO:0008004)

Complex: Predicted complex APRT-IPO7-PHYHD1-ZFAND6 and others
Complex Portal accession: CPX-18487